Organism: Chlamydomonas reinhardtii
Source: MapMan bin assignment (PLAZA 5.0)

Genes assigned to this bin (1):
- CHLRE_01g002201v5 (uncharacterized protein)

MapMan bin: Protein biosynthesis > ribosome biogenesis > rRNA biosynthesis > ITS2 rRNA removal > pre-rRNA cleavage factor (LAS1)
Identifier: 17.1.1.9.1
Parent bin: Protein biosynthesis > ribosome biogenesis > rRNA biosynthesis > ITS2 rRNA removal
